Cell Cycle, Mitotic

Organism: Xenopus tropicalis
Source: Reactome R-XTR-69278; GO: mitotic cell cycle (GO:0000278)

Inferred computationally, by protein orthology, from the curated human pathway; names of forms and residue numbers follow that pathway's proteins.

Parent pathway: Cell Cycle
Sub-pathways:
- S Phase
- Regulation of mitotic cell cycle
- Mitotic G2-G2/M phases
- M Phase
- Mitotic G1 phase and G1/S transition

Genes (sub-pathways included) (355): A0A6I8RSJ7, LOC100485548, LOC100486672, LOC100486870, LOC100487067, LOC100487632, LOC100488442, LOC100498553, LOC116407737, LOC116411633, LOC116411635, XB5905938, aaas, abl1, actr1a, ahctf1, akap9, alms1, anapc1, anapc10, anapc11, anapc15, anapc2, anapc4, anapc5, anapc7, ankle2, aurka, aurkb, b9d2, birc5l, blzf1, bora, btrc, bub1, bub1b, bub3, cables1, cc2d1b, ccna1, ccna2, ccnb1.2, ccnb2, ccnd1, ccne1, ccne2, ccnh, ccp110, cdc14a, cdc16, cdc20, cdc23, cdc25a, cdc25b, cdc26, cdc27, cdc45, cdc6, cdca5, cdca8, cdk1, cdk11b, cdk2, cdk4, cdk5rap2, cdk6, cdk7, cdkn1a, cdkn1b, cdkn2b, cdkn2c, cdkn2d, cdknx, cdt1, cenpc, cenpe, cenpf, cenph, cenpi, cenpk, cenpl, cenpm, cenpn, cenpo, cenpp, cenps, cenpt, cenpu, cep152, cep164, cep290, cep41, cep43, cep57, cep63, cep70, cep76, cep78, cetn2, cetn4, chmp2a, chmp2b, chmp3, chmp4b, chmp4c, chmp6, clasp1, cnep1r1, crocc2, csnk1e, ctdnep1, cul1, dbf4, dctn1, dctn3, dsn1, dync1i1, dync1i2, dync1li1, dync1li2, dynll1, dyrk1a, e2f1, e2f3, e2f4, e2f5, emd, eml4, ercc6l, espl1, fbxo5, foxm1, fzr1, gmnn, golga2, gorasp1, gorasp2, gtse1, h2ac13, h2ac17, h2ax.2, h2bc11, h2bc21, h4c3, haus1, haus2, haus3, haus4, haus5, haus6, hdac1, hmmr, hsp90aa1.2, hsp90ab1, incenp, ist1, jak2, kif20a, kif23, kmt5a, knl1, kpnb1, lbr, lcmt1, lig1, lin37, lin52, lin54, lin9, lmna, lmnb1, lpin1, lpin2, lyn, mad1l1, mad2l1, mapk1, mapre1, mcm2, mcm3, mcm4, mcm5, mcm7, mcm8, mis12, mis18bp1, mnat1, mzt1, mzt2b, ncapd3, ncapg2, ncaph2, ndc1, ndc80, nde1, ndel1, nedd1, nek6, nek7, nek9, ninl, nme7, nsl1, nudc, numa1, nup107, nup133, nup153, nup155, nup188, nup205, nup214, nup35, nup37, nup42, nup43, nup50, nup54, nup58, nup62, nup85, nup88, nup93, nup98, obi1, odf2, optn, orc1, orc2, orc3, orc4, orc5, orc6, pafah1b1, pcnt, pds5a, pds5b, phf8, phlda1, pkmyt1, plk1, plk4, pmf1, pole2, pole3, pole4, ppme1, ppp1cb, ppp1cc, ppp1r12a, ppp2ca, ppp2cb, ppp2r1a, ppp2r1b, ppp2r2a, ppp2r5a, ppp2r5b, ppp2r5c, ppp2r5e, prkaca, prkar2b, prkcb, psma1, psma2, psma3, psma4, psma5, psma6, psma7, psmb1, psmb2, psmc1, psmc2, psmc3, psmc4, psmc5, psmc6, psmd1, psmd11, psmd12, psmd13, psmd14, psmd2, psmd3, psmd6, psmd7, psmd8, ptk6, rab2a, rab8a, rae1, ran, ranbp2, rangap1, rb1, rbbp4, rbl1, rbl2, rbm39, rcc1, rcc2, rpa3, rps27, rps27a, sdccag8, sec13, seh1l, sgo2, ska2, smc1a, smc3, spast, spc25, src, ssna1, stag2, taok1, tcp10l2, tfdp1, tfdp2, tp53, tpr, tpx2, ttc9, tuba1b, tuba1c, tuba4a, tuba5, tubal3, tubb, tubb1, tubb2b, tubb3, tubb4a, tubb4b, tubb6, tubg1, tubgcp2, tubgcp3, tubgcp4, tubgcp5, tubgcp6, uba52, ubc, vps4a, vrk1, wapl, wee1, wtip, xpo1, ywhae, ywhag, zmcm6, zw10, zwilch